One subsystem of EMBL GEMs Mesoplasma chauliocola ATCC 49578, a genome-scale metabolic model of Mesoplasma chauliocola ATCC 49578: 4 reactions and 2 genes.
The model file names no subsystems; reactions are grouped by the subsystem or pathway that their identifiers have in BiGG, VMH, KEGG or MetaCyc, so a group may be only a fragment of its pathway.

1. Beta glucosidase  cellobiose, EC 3.2.1.21, 3.2.1.74
   H2O + Cellobiose => 2 D-Glucose  (extracellular space)
   Genes: WP_027875543.1

2. Beta glucosidase  methyl alpha D glucoside, EC 3.2.1.21
   H2O + Alpha Methyl D glucoside => D-Glucose + Methanol  (extracellular space)
   Genes: WP_027875543.1

3. Beta glucosidase, EC 3.2.1.21
   H2O + Beta Methylglucoside => D-Glucose + Methanol  (extracellular space)
   Genes: WP_027875543.1

4. Salicin 6 phosphate glucohydrolase, EC 3.2.1.86
   H2O + Salicin 6-phosphate => D-Glucose 6-phosphate + 2 Hydroxymethyl phenol  (cytosol)
   Genes: WP_027875825.1

Genes: WP_027875543.1, WP_027875825.1

Subsystem: Carbohydrates and related molecules